# A0A8I6AR16
Organism: Rattus norvegicus (translated from human by orthology)
Evidence: text mining, prediction, high-throughput screens or automatic expansion of pathway diagrams; not curated as such by hand
Identifier: A0A8I6AR16

Text-mined or predicted regulation:
Cebpd (CCAAT/enhancer-binding protein delta) represses transcription of A0A8I6AR16 [GEREDB; PMID 19135425]
Creb1 (Cyclic AMP-responsive element-binding protein 1) induces transcription of A0A8I6AR16 [ExTRI; PMID 17170219]
Htatip2 induces transcription of A0A8I6AR16 [ExTRI; PMID 17533366]
Nr3c1 induces transcription of A0A8I6AR16 [ENCODE-proximal, ExTRI; PMID 22765757]
Tp53 (Cellular tumor antigen p53) induces transcription of A0A8I6AR16 [ExTRI; PMID 18559502]
Twist1 induces transcription of A0A8I6AR16 [ExTRI; PMID 22020939]
Transcription factors without a cited paper, each regulates transcription of A0A8I6AR16: A0A8I5ZMQ8, Egr1, Ets1, Foxa1, Gata3, Hnf4a, Mitf, Tfap2c, Zfp263 [PAZAR, DoRothEA confidence D]; Gata2 [ARACNe-GTEx, PAZAR, DoRothEA confidence D]; Mbd3, Nr5a2 [ReMap, DoRothEA confidence D]